Organism: Saccharobesus litoralis CCB-QB4, genome GCF_003063625.1 (Gammaproteobacteria); 11 of 11 orthologous groups of one pathway present.

- MurA, UDP-N-acetylglucosamine enolpyruvyl transferase (COG0766; EC 2.5.1.7): C2869_RS20560 (WP_108604691.1, 418 aa)
- MurB, UDP-N-acetylmuramate dehydrogenase (COG0812; 1.3.1.98): C2869_RS09830 (WP_108602769.1, 332 aa)
- MurC, UDP-N-acetylmuramate-alanine ligase (COG0773; EC 6.3.2.8): C2869_RS02340 (WP_108601427.1, 469 aa), C2869_RS21100 (WP_228710846.1, 472 aa)
- MurD, UDP-N-acetylmuramoylalanine-D-glutamate ligase (COG0771; EC 6.3.2.9): C2869_RS21115 (WP_108604794.1, 444 aa)
- MurE, UDP-N-acetylmuramyl tripeptide synthase (COG0769; EC 6.3.2.13): C2869_RS21130 (WP_159084265.1, 508 aa)
- MurF, UDP-N-acetylmuramyl pentapeptide synthase (COG0770; EC 6.3.2.10): C2869_RS21125 (WP_108604796.1, 453 aa)
- Rfe, UDP-N-acetylmuramyl pentapeptide phosphotransferase/UDP-N-acetylglucosamine-1-phosphate transferase (COG0472; EC 2.7.8.13): C2869_RS10130 (WP_108602816.1, 356 aa), C2869_RS21120 (WP_108604795.1, 360 aa)
- MurG, UDP-N-acetylglucosamine:LPS N-acetylglucosamine transferase (COG0707; EC 2.4.1.227): C2869_RS21105 (WP_108604792.1, 357 aa)
- MurI, Glutamate racemase (COG0796; EC 5.1.1.3): C2869_RS17405 (WP_159084219.1, 265 aa)
- DdlA, D-alanine-D-alanine ligase (COG1181; EC 6.3.2.4): C2869_RS21095 (WP_108604790.1, 306 aa)
- Alr, Alanine racemase (COG0787; EC 5.1.1.1): C2869_RS12620 (WP_108603276.1, 368 aa)

Pathway or system: Mureine biosynthesis.
